L-leucine biosynthesis in Noviherbaspirillum galbum

Class: Amino-acid biosynthesis. Proteins placed by automatic annotation (unreviewed entries).

Sub-pathway: L-leucine from 3-methyl-2-oxobutanoate
Step 1 of 4: 2-isopropylmalate synthase (EC 2.3.3.13). Genes: leuA (G3574_12150, A0A6B3SLW9), leuA (G3574_11395, A0A6B3SQU3)
  3-methyl-2-oxobutanoate + acetyl-CoA + H2O = (2S)-2-isopropylmalate + CoA + H(+) [RHEA:21524]
Step 2 of 4: 3-isopropylmalate dehydratase (EC 4.2.1.33). Genes: leuC (G3574_11085, A0A6B3SLE2), leuD (G3574_11095, A0A6B3SQN5), leuD (G3574_26600, A0A6B3SVJ4), leuC (G3574_26605, A0A6B3SY85)
  (2R,3S)-3-isopropylmalate = (2S)-2-isopropylmalate [RHEA:32287]
Step 3 of 4: 3-isopropylmalate dehydrogenase (EC 1.1.1.85). Genes: leuB (G3574_11100, A0A6B3SS46)
  (2R,3S)-3-isopropylmalate + NAD(+) = 4-methyl-2-oxopentanoate + CO2 + NADH [RHEA:32271]
Step 4 of 4: branched-chain-amino-acid transaminase (EC 2.6.1.42). Genes: ilvE (G3574_06275, A0A6B3SIM5)
  L-leucine + 2-oxoglutarate = 4-methyl-2-oxopentanoate + L-glutamate [RHEA:18321]
  L-valine + 2-oxoglutarate = 3-methyl-2-oxobutanoate + L-glutamate [RHEA:24813]
  L-isoleucine + 2-oxoglutarate = (S)-3-methyl-2-oxopentanoate + L-glutamate [RHEA:24801]
